Organism: Ceyx cyanopectus. Proteins placed by automatic annotation (unreviewed entries).

Member: purine-nucleoside phosphorylase (EC 2.4.2.1). Genes: Pnp (CEYCYA_R04433, A0A7L4N285)
  inosine + phosphate = alpha-D-ribose 1-phosphate + hypoxanthine [RHEA:27646]
  guanosine + phosphate = alpha-D-ribose 1-phosphate + guanine [RHEA:13233]
  2'-deoxyguanosine + phosphate = 2-deoxy-alpha-D-ribose 1-phosphate + guanine [RHEA:27738]
  2'-deoxyinosine + phosphate = 2-deoxy-alpha-D-ribose 1-phosphate + hypoxanthine [RHEA:27750]

Pathway: purine nucleoside salvage (purine metabolism) in Ceyx cyanopectus.
